# Cell wall organisation > cellulose

Organism: Schrenkiella parvula
Source: MapMan bin assignment (PLAZA 5.0)

Cell wall organisation > cellulose > cellulose synthase complex (CSC) (30):
Sp1g15000, Sp1g23740, Sp1g32910, Sp1g33410, Sp1g34160, Sp1g41920, Sp2g08870, Sp2g17000, Sp2g18320, Sp2g27810, Sp3g09190, Sp4g01210, Sp4g04890, Sp4g24040, Sp5g05180, Sp5g11920, Sp5g20520, Sp5g32620, Sp5g33890, Sp6g06660, Sp6g10990, Sp6g26800, Sp6g33540, Sp6g35900, Sp6g37660,
Sp7g17480, Sp7g20410, Sp7g22240, Sp7g30200, Sp7g36530

Cell wall organisation > cellulose > cellulose-hemicellulose network assembly (15):
- Sp1g04670
- Sp1g08380
- Sp2g18070
- Sp2g19630
- Sp2g24230
- Sp3g01280
- Sp3g07020
- Sp3g15110
- Sp3g15160
- Sp3g18600
- Sp4g23720
- Sp5g05370
- Sp6g28480
- Sp7g14580
- Sp7g25080

Cell wall organisation > cellulose > cellulose modification (9):
- Sp1g01770
- Sp1g20680
- Sp1g35840
- Sp2g00340
- Sp5g25890
- Sp5g26540
- Sp6g02180
- Sp6g06410
- SpUn0209_0010

Identifier: 21.1
Parent bin: Cell wall organisation
Child terms with annotated genes: Cell wall organisation > cellulose > cellulose synthase complex (CSC) (30); Cell wall organisation > cellulose > cellulose-hemicellulose network assembly (15); Cell wall organisation > cellulose > cellulose modification (9)
